L-tryptophan biosynthesis in Arcanobacterium phocae

Class: Amino-acid biosynthesis. Proteins placed by automatic annotation (unreviewed entries).

Sub-pathway: L-tryptophan from chorismate
Step 5 of 5: tryptophan synthase (EC 4.2.1.20). Genes: trpB (SAMN04489737_0204, A0A1H2LAB6)
  (1S,2R)-1-C-(indol-3-yl)glycerol 3-phosphate + L-serine = D-glyceraldehyde 3-phosphate + L-tryptophan + H2O [RHEA:10532]
